# Parkinson disease - Nomascus leucogenys (northern white-cheeked gibbon)
KEGG pathway nle05012
Organism: Nomascus leucogenys (northern white-cheeked gibbon) (Eukaryotes > Animals > Mammals > Primates)
Projected from a reference pathway through KEGG orthologs, so not all of it need apply to this organism.
Class: Human Diseases > Neurodegenerative disease

Parkinson disease (PD) is a progressive neurodegenerative movement disorder that results primarily from the death of dopaminergic (DA) neurons in the substantia nigra pars compacta (SNc). Both environmental factors and mutations in familial PD-linked genes such as SNCA, Parkin, DJ-1, PINK1 and LRRK2 are associated with PD pathogenesis. These pathogenic mutations and environmental factors are known to cause disease due to oxidative stress, intracellular Ca2+ homeostasis impairment, mitochondrial dysfunctions and altered protein handling compromising key roles of DA neuronal function and survival. The demise of DA neurons located in the SNc leads to a drop in the dopaminergic input to the striatum, which is hypothesized to impede movement by inducing hypo and hyper activity in striatal spiny projection neurons (SPNs) of the direct (dSPNs) and indirect (iSPNs) pathways in the basal ganglia, respectively.

Interactions and regulation (reference wiring, genes placed by orthology):
UBA1/UBA7 binds UBA52 group (UBA52, RPS27A, UBB, UBC, 100604619 [RP-L40e]).
PRKN has lost its interaction with UBE2L3 group (UBE2L3, UBE2L6, 100589118 [UBE2L3], 100591412 [UBE2L3], 100598782 [UBE2L3]), the complex of PSMA6 group (PSMA6, PSMA2, PSMA4, PSMA7, PSMA8, PSMA5, PSMA1, PSMA3, PSMB6, PSMB7, PSMB3, PSMB2, PSMB5, PSMB1, PSMB4, 100607527 [PSMA4]) + PSMC2 group (PSMC2, PSMC1, PSMC4, PSMC6, PSMC3, PSMC5, PSMD2, PSMD1, PSMD3, PSMD9, PSMD12, PSMD11, PSMD6, PSMD7, PSMD13, PSMD4, PSMD14, PSMD8, ADRM1, SEM1, 105740562 [PSMD7], 100588257 [PSMD8]), SNCA, GPR37, SEPTIN5 and SNCAIP.
UBE2L3 group binds UBA52 group.
UBA52 group binds UBA52 group.
SNCA inhibits the complex of PSMA6 group + PSMC2 group.
SNCA inhibits HSPA5.
HSPA5 inhibits ATF6, ERN1 and EIF2AK3.
ATF6 induces expression of DDIT3.
EIF2AK3 activates EIF2S1.
EIF2S1 activates ATF4.
ATF4 induces expression of DDIT3.
ERN1 activates XBP1.
Adenosine activates ADORA2A.
ADORA2A activates GNAL/GNAS/115830355 [GNAS].
GNAL/GNAS/115830355 [GNAS] activates ADCY5.
ADCY5 activates 3',5'-Cyclic AMP.
3',5'-Cyclic AMP activates PRKACA/PRKACB/PRKACG.
Calcium cation activates CALM2 group (CALM2, CALML6, CALML4, CALM1, CALM3, CALML5, CALML3, 100586234 [CALM]).
CALM2 group activates CAMK2D group (CAMK2D, CAMK2B, CAMK2G, CAMK2A).
CAMK2D group activates MAPT by phosphorylation.
PRKN activates PLCG1.
PLCG1 activates D-myo-Inositol 1,4,5-trisphosphate and Diacylglycerol.
D-myo-Inositol 1,4,5-trisphosphate activates ITPR1/ITPR2/ITPR3.
ITPR1/ITPR2/ITPR3 activates Calcium cation.
PRKN has lost its interaction with MAOA/MAOB.
SNCA has lost its interaction with TH.
Dopamine has lost its interaction with DRD2 and DRD1.
DRD2 has lost its interaction with GNAI3/GNAI2/GNAI1.
GNAI3/GNAI2/GNAI1 has lost its interaction with ADCY5.
DRD1 has lost its interaction with GNAL/GNAS/115830355 [GNAS].
GNAL/GNAS/115830355 [GNAS] has lost its interaction with ADCY5.
ADCY5 has lost its interaction with 3',5'-Cyclic AMP.
3',5'-Cyclic AMP has lost its interaction with PRKACA/PRKACB/PRKACG.
SNCA inhibits SLC18A2/SLC18A1.
Rotenone inhibits ND1 group (ND1, ND2, ND3, ND4, ND4L, ND5, ND6, NDUFV1, NDUFV2, NDUFV3, NDUFA1, NDUFA2, NDUFA3, COXFA4, NDUFA5, NDUFA6, NDUFA7, NDUFA8, NDUFA9, NDUFA10, NDUFAB1, NDUFA11, NDUFA12, NDUFA13, NDUFB1, NDUFB2, NDUFB3, NDUFB4, NDUFB5, NDUFB6, NDUFB7, NDUFB8, NDUFB9, NDUFB10, NDUFB11, NDUFS1, NDUFS2, NDUFS3, NDUFS4, NDUFS5, NDUFS6, NDUFS7, NDUFS8, NDUFC1, NDUFC2, 100601477 [NDUFA2], 115834433 [NDUFA3], 115836001 [NDUFA4], 100583725 [NDUFA5], 100587987 [NDUFA5], 100604070 [NDUFA5], 100582744 [NDUFAB1], 115834798 [NDUFB1], 100580677 [NDUFS5], 100607157 [NDUFS5]).
Manganese inhibits SDHA group (SDHA, SDHB, SDHC, SDHD, 100600690 [SDHA], 101177207 [SDHA], 115833880 [SDHA], 115834056 [SDHA], 100590500 [SDHD]).
1-Methyl-4-phenylpyridinium inhibits ND1 group.
PINK1/105740041 [PINK1]/115835845 [PINK1] inhibits ND1 group.
SNCA inhibits ND1 group.
Calcium cation activates VDAC1 group (VDAC1, SLC25A5, SLC25A31, SLC25A4, PPIF, VDAC2, VDAC3).
VDAC1 group activates 100580069 [CYC] group (100580069 [CYC], 100598207 [CYC], 100599727 [CYC], 100600457 [CYC], 100603746 [CYC], 100604294 [CYC], 101179576 [CYC]).
100580069 [CYC] group activates CASP9.
CASP9 activates CASP3.
TRAP1 inhibits 100580069 [CYC] group.
PINK1/105740041 [PINK1]/115835845 [PINK1] has lost its interaction with HTRA2.
HTRA2 inhibits 100580069 [CYC] group.
APAF1 activates CASP9.
Maneb inhibits CYTB group (CYTB, 100605926 [UQCRFS1], 100604545 [CYC1], 100593270 [QCR1], 100592631 [QCR2], 100589568 [QCR6], 100604897 [QCR7], 100601353 [QCR8], 100601682 [QCR9], 100605939 [QCR10]).
PINK1/105740041 [PINK1]/115835845 [PINK1] has lost its interaction with PRKN.
PRKN has lost its interaction with MFN2/100586660 [MFN1]/115837303 [MFN1].
PARK7 has lost its interaction with BCL2L1.
BCL2L1 has lost its interaction with BAX.
BAX activates 100580069 [CYC] group.
PRKN has lost its interaction with BAX.
SNCA inhibits KIF5A group (KIF5A, KIF5B, KIF5C, KLC1, KLC3, KLC2, KLC4).
TUBA8 group (TUBA8, TUBA4A, TUBA3E, TUBA4B, TUBAL3, 100585215 [TUBA], 100585634 [TUBA], 100587604 [TUBA], 100602647 [TUBA], 100604350 [TUBA]) binds TUBB8 group (TUBB8, TUBB4A, TUBB4B, TUBB, TUBB2A, TUBB6, TUBB1, 100580376 [TUBB], 100581245 [TUBB], 100582845 [TUBB], 100586264 [TUBB], 100594805 [TUBB], 100600510 [TUBB], 100600563 [TUBB], 115830336 [TUBB], 115833773 [TUBB]).
Reactive oxygen species inhibits KEAP1 and TXN group (TXN, TXN2, 100579668 [TXN], 100595437 [TXN], 101178448 [TXN]).
TXN group inhibits the complex of DAXX + MAP3K5.
The complex of DAXX + MAP3K5 activates MAPK9/MAPK10/MAPK8.
KEAP1 inhibits NFE2L2.
NFE2L2 induces expression of TXN group.
DAXX has lost its interaction with PARK7 and TP53.
PARK7 has lost its interaction with the complex of DAXX + MAP3K5, NFE2L2 and TP53.
TP53 induces expression of DUSP1.

Genes:
SLC39A12 (100579447): zinc transporter ZIP12 isoform X1 [K14718]
100579668: thioredoxin [K03671]
NDUFA12 (100579680): NADH dehydrogenase [ubiquinone] 1 alpha subcomplex subunit 12 [K11352]
PRKACA (100579779): cAMP-dependent protein kinase catalytic subunit alpha [K04345; EC 2.7.11.11]
KIF5A (100579859): kinesin heavy chain isoform X1 [K10396; EC 5.6.1.3]
100579903: cytochrome c oxidase subunit 7c [K02272]
100580069: cytochrome c [K08738]
PSMA7 (100580150): proteasome subunit alpha type-7 [K02731; EC 3.4.25.1]
PSMA5 (100580173): proteasome subunit alpha type-5 isoform X1 [K02729; EC 3.4.25.1]
UBE2J2 (100580238): ubiquitin-conjugating enzyme E2 J2 isoform X1 [K04554; EC 2.3.2.23]
CAMK2D (100580290): calcium/calmodulin-dependent protein kinase type II subunit delta isoform X30 [K04515; EC 2.7.11.17]
SLC39A13 (100580357): zinc transporter ZIP13 isoform X1 [K14719]
100580376: tubulin beta-8 chain-like isoform X1 [K07375]
ADCY5 (100580455): adenylate cyclase type 5 isoform X1 [K08045; EC 4.6.1.1]
100580677: NADH dehydrogenase (ubiquinone) Fe-S protein 5 [K03938]
NDUFA5 (100580691): NADH dehydrogenase [ubiquinone] 1 alpha subcomplex subunit 5 [K03949]
ATP5MC2 (100580736): ATP synthase F(0) complex subunit C2, mitochondrial isoform X1 [K02128]
NDUFV1 (100580871): NADH dehydrogenase [ubiquinone] flavoprotein 1, mitochondrial isoform X1 [K03942; EC 7.1.1.2]
ATP5PD (100580901): ATP synthase subunit d, mitochondrial [K02138]
NDUFS3 (100581013): NADH dehydrogenase [ubiquinone] iron-sulfur protein 3, mitochondrial [K03936; EC 7.1.1.2]
100581245: LOW QUALITY PROTEIN: tubulin beta-3 chain [K07375]
NDUFS1 (100581296): NADH-ubiquinone oxidoreductase 75 kDa subunit, mitochondrial [K03934; EC 7.1.1.2]
ATP5MC1 (100581336): ATP synthase F(0) complex subunit C1, mitochondrial [K02128]
NDUFA13 (100581538): NADH dehydrogenase [ubiquinone] 1 alpha subcomplex subunit 13 [K11353]
MAPK9 (100581677): mitogen-activated protein kinase 9 isoform X1 [K04440; EC 2.7.11.24]
NDUFA8 (100582034): NADH dehydrogenase [ubiquinone] 1 alpha subcomplex subunit 8 [K03952]
LRRK2 (100582066): leucine-rich repeat serine/threonine-protein kinase 2 [K08844; EC 2.7.11.1]
KLC1 (100582106): kinesin light chain 1 isoform X1 [K10407]
UBE2L6 (100582316): ubiquitin/ISG15-conjugating enzyme E2 L6 isoform X1 [K04553; EC 2.3.2.23]
SLC25A5 (100582353): ADP/ATP translocase 2 [K05863]
TUBA8 (100582452): tubulin alpha-8 chain [K07374]
SLC39A8 (100582544): zinc transporter ZIP8 [K14714]
100582575: cytochrome c oxidase subunit 6a [K02266]
CALM2 (100582584): calmodulin-2 [K02183]
SDHB (100582706): succinate dehydrogenase [ubiquinone] iron-sulfur subunit, mitochondrial [K00235; EC 1.3.5.1]
100582744: NADH dehydrogenase (ubiquinone) 1 alpha/beta subcomplex 1, acyl-carrier protein [K03955]
100582845: tubulin beta chain-like isoform X1 [K07375]
DRD1 (100582870): D(1A) dopamine receptor [K04144]
100582955: cytochrome c oxidase subunit 5a [K02264]
NDUFB2 (100583181): NADH dehydrogenase [ubiquinone] 1 beta subcomplex subunit 2, mitochondrial isoform X2 [K03958]
NDUFS8 (100583320): NADH dehydrogenase [ubiquinone] iron-sulfur protein 8, mitochondrial isoform X1 [K03941; EC 7.1.1.2]
TP53 (100583326): cellular tumor antigen p53 [K04451]
NDUFC1 (100583388): NADH dehydrogenase [ubiquinone] 1 subunit C1, mitochondrial [K03967]
SLC39A3 (100583451): zinc transporter ZIP3 [K14709]
DAXX (100583518): death domain-associated protein 6 isoform X1 [K02308]
TUBA4A (100583522): tubulin alpha-4A chain isoform X1 [K07374]
PRKACB (100583577): cAMP-dependent protein kinase catalytic subunit beta isoform X8 [K04345; EC 2.7.11.11]
GNAI3 (100583621): guanine nucleotide-binding protein G(i) subunit alpha [K04630]
100583725: NADH dehydrogenase (ubiquinone) 1 alpha subcomplex subunit 5 [K03949]
ATP5F1B (100583743): ATP synthase subunit beta, mitochondrial [K02133; EC 7.1.2.2]
TXN (100583804): thioredoxin [K03671]
PSMC6 (100583839): 26S proteasome regulatory subunit 10B [K03064]
NDUFB9 (100584104): NADH dehydrogenase [ubiquinone] 1 beta subcomplex subunit 9 [K03965]
PSMB2 (100584196): proteasome subunit beta type-2 [K02734; EC 3.4.25.1]
ATF6 (100584219): cyclic AMP-dependent transcription factor ATF-6 alpha isoform X1 [K09054]
NDUFC2 (100584534): NADH dehydrogenase [ubiquinone] 1 subunit C2 [K03968]
GPR37 (100584579): prosaposin receptor GPR37 [K04243]
SEPTIN5 (100584581): septin-5 isoform X1 [K04557]
100584639: cytochrome c oxidase subunit 4 [K02263]
CALML6 (100584686): calmodulin-like protein 6 [K02183]
SDHD (100584747): succinate dehydrogenase [ubiquinone] cytochrome b small subunit, mitochondrial isoform X1 [K00237]
UBA7 (100584777): LOW QUALITY PROTEIN: ubiquitin-like modifier-activating enzyme 7 [K10698; EC 6.2.1.45]
PSMD12 (100584781): 26S proteasome non-ATPase regulatory subunit 12 isoform X1 [K03035]
ATP5MC3 (100584861): ATP synthase F(0) complex subunit C3, mitochondrial [K02128]
ATP5F1C (100584984): ATP synthase subunit gamma, mitochondrial isoform X1 [K02136]
CASP3 (100585064): caspase-3 isoform X3 [K02187; EC 3.4.22.56]
100585215: tubulin alpha-3 chain [K07374]
100585631: cytochrome c oxidase subunit 7a [K02270]
100585634: tubulin alpha-1A chain [K07374]
ITPR3 (100585914): inositol 1,4,5-trisphosphate receptor type 3 [K04960]
NDUFA9 (100586090): NADH dehydrogenase [ubiquinone] 1 alpha subcomplex subunit 9, mitochondrial [K03953]
100586234: calmodulin-like [K02183]
100586264: tubulin beta-8 chain-like [K07375]
SLC18A2 (100586312): synaptic vesicular amine transporter [K08155]
NDUFA11 (100586588): NADH dehydrogenase [ubiquinone] 1 alpha subcomplex subunit 11 [K03956]
100586660: mitofusin 1 [K21356; EC 3.6.5.-]
ATP5PF (100586928): ATP synthase-coupling factor 6, mitochondrial isoform X2 [K02131]
UBE2G2 (100587119): ubiquitin-conjugating enzyme E2 G2 isoform X1 [K04555; EC 2.3.2.23]
ITPR1 (100587159): inositol 1,4,5-trisphosphate receptor type 1 isoform X1 [K04958]
RYR3 (100587193): ryanodine receptor 3 isoform X1 [K04963]
MAP3K5 (100587332): mitogen-activated protein kinase kinase kinase 5 isoform X1 [K04426; EC 2.7.11.25]
PSMC5 (100587421): 26S proteasome regulatory subunit 8 isoform X1 [K03066]
UBE2G1 (100587474): ubiquitin-conjugating enzyme E2 G1 [K10575; EC 2.3.2.23]
100587604: tubulin alpha-3 chain [K07374]
SLC11A2 (100587635): natural resistance-associated macrophage protein 2 isoform X1 [K21398]
EIF2S1 (100587728): eukaryotic translation initiation factor 2 subunit 1 [K03237]
ATP5PO (100587731): ATP synthase subunit O, mitochondrial [K02137]
100587987: NADH dehydrogenase (ubiquinone) 1 alpha subcomplex subunit 5 [K03949]
COXFA4 (100588090): cytochrome c oxidase subunit NDUFA4 [K03948]
ATF4 (100588160): cyclic AMP-dependent transcription factor ATF-4 [K04374]
PPIF (100588210): peptidyl-prolyl cis-trans isomerase F, mitochondrial [K09565; EC 5.2.1.8]
100588257: 26S proteasome regulatory subunit N12 [K03031]
CALML4 (100588287): calmodulin-like protein 4 isoform X1 [K02183]
VDAC2 (100588414): voltage-dependent anion-selective channel protein 2 [K15040]
PSMD6 (100588432): 26S proteasome non-ATPase regulatory subunit 6 isoform X1 [K03037]
KEAP1 (100588449): kelch-like ECH-associated protein 1 isoform X1 [K10456]
UCHL1 (100588568): ubiquitin carboxyl-terminal hydrolase isozyme L1 isoform X2 [K05611; EC 3.4.19.12]
SLC39A5 (100588635): zinc transporter ZIP5 [K14711]
NDUFA7 (100588818): NADH dehydrogenase [ubiquinone] 1 alpha subcomplex subunit 7 [K03951]
100588890: cytochrome c oxidase subunit 6c [K02268]
100588957: cytochrome c oxidase subunit 5a [K02264]
GNAI2 (100588993): guanine nucleotide-binding protein G(i) subunit alpha-2 isoform X1 [K04630]
100589118: ubiquitin-conjugating enzyme E2 L3-like isoform X1 [K04552; EC 2.3.2.23]
PSMD1 (100589320): 26S proteasome non-ATPase regulatory subunit 1 [K03032]
VDAC3 (100589402): voltage-dependent anion-selective channel protein 3 isoform X2 [K15041]
100589568: ubiquinol-cytochrome c reductase subunit 6 [K00416]
EIF2AK3 (100589743): eukaryotic translation initiation factor 2-alpha kinase 3 [K08860; EC 2.7.11.1]
PRKN (100589757): E3 ubiquitin-protein ligase parkin [K04556; EC 2.3.2.31]
KIF5B (100589788): kinesin-1 heavy chain [K10396; EC 5.6.1.3]
MAOA (100589976): amine oxidase [flavin-containing] A [K00274; EC 1.4.3.4]
DRD2 (100589985): D(2) dopamine receptor isoform X1 [K04145]
NFE2L2 (100589990): nuclear factor erythroid 2-related factor 2 isoform X3 [K05638]
PSMD4 (100590147): 26S proteasome non-ATPase regulatory subunit 4 isoform X2 [K03029]
PARK7 (100590226): protein/nucleic acid deglycase DJ-1 [K05687; EC 3.5.1.124]
MAOB (100590311): amine oxidase [flavin-containing] B isoform X1 [K00274; EC 1.4.3.4]
APAF1 (100590369): apoptotic protease-activating factor 1 isoform X1 [K02084]
PSMC4 (100590430): 26S proteasome regulatory subunit 6B [K03063]
100590500: succinate dehydrogenase (ubiquinone) membrane anchor subunit [K00237]
NDUFS4 (100590696): NADH dehydrogenase [ubiquinone] iron-sulfur protein 4, mitochondrial isoform X1 [K03937]
PSMB5 (100590833): proteasome subunit beta type-5 isoform X1 [K02737; EC 3.4.25.1]
HTRA2 (100591213): serine protease HTRA2, mitochondrial isoform X2 [K08669; EC 3.4.21.108]
100591412: ubiquitin-conjugating enzyme E2 L3-like [K04552; EC 2.3.2.23]
PLCG1 (100591458): 1-phosphatidylinositol 4,5-bisphosphate phosphodiesterase gamma-1 isoform X1 [K01116; EC 3.1.4.11]
DUSP1 (100591464): dual specificity protein phosphatase 1 [K21278; EC 3.1.3.16, 3.1.3.48]
NDUFB3 (100591674): NADH dehydrogenase [ubiquinone] 1 beta subcomplex subunit 3 [K03959]
UBE2J1 (100591828): ubiquitin-conjugating enzyme E2 J1 [K10578; EC 2.3.2.23]
100591930: cytochrome c oxidase subunit 7b [K02271]
KIF5C (100591941): kinesin heavy chain [K10396; EC 5.6.1.3]
TH (100591963): tyrosine 3-monooxygenase isoform X1 [K00501; EC 1.14.16.2]
CAMK2B (100591995): calcium/calmodulin-dependent protein kinase type II subunit beta isoform X1 [K04515; EC 2.7.11.17]
NDUFB5 (100592262): NADH dehydrogenase [ubiquinone] 1 beta subcomplex subunit 5, mitochondrial isoform X1 [K03961]
100592631: cytochrome b-c1 complex subunit 2, mitochondrial [K00415]
PSMD8 (100592683): 26S proteasome non-ATPase regulatory subunit 8 [K03031]
TUBA3E (100592992): tubulin alpha-3E chain [K07374]
SLC18A1 (100592997): chromaffin granule amine transporter isoform X1 [K08155]
BAX (100593013): apoptosis regulator BAX isoform X1 [K02159]
SDHA (100593202): succinate dehydrogenase [ubiquinone] flavoprotein subunit, mitochondrial isoform X1 [K00234; EC 1.3.5.1]
100593270: cytochrome b-c1 complex subunit 1, mitochondrial isoform X1 [K00414]
UBB (100593565): polyubiquitin-B [K08770]
XBP1 (100593978): LOW QUALITY PROTEIN: X-box-binding protein 1 [K09027]
PSMB4 (100594201): proteasome subunit beta type-4 [K02736; EC 3.4.25.1]
PSMB7 (100594238): proteasome subunit beta type-7 [K02739; EC 3.4.25.1]
PSMC1 (100594431): 26S proteasome regulatory subunit 4 [K03062]
PSMC2 (100594477): 26S proteasome regulatory subunit 7 [K03061]
PSMB3 (100594674): proteasome subunit beta type-3 [K02735; EC 3.4.25.1]
100594805: tubulin beta-8 chain-like isoform X1 [K07375]
TUBB8 (100595133): tubulin beta-8 chain [K07375]
TUBB4A (100595142): tubulin beta-4A chain [K07375]
100595152: cytochrome c oxidase subunit 5b [K02265]
VDAC1 (100595164): voltage-dependent anion-selective channel protein 1 [K05862]
PSMA4 (100595220): proteasome subunit alpha type-4 [K02728; EC 3.4.25.1]
BCL2L1 (100595330): bcl-2-like protein 1 [K04570]
100595437: thioredoxin [K03671]
CALM1 (100595594): calmodulin-1 [K02183]
KLC3 (100595792): kinesin light chain 3 [K10407]
PSMD11 (100595805): 26S proteasome non-ATPase regulatory subunit 11 [K03036]
NDUFB4 (100595831): NADH dehydrogenase [ubiquinone] 1 beta subcomplex subunit 4 [K03960]
100595948: cytochrome c oxidase subunit 6a [K02266]
NDUFV3 (100596062): NADH dehydrogenase [ubiquinone] flavoprotein 3, mitochondrial isoform X2 [K03944]
COX7A2L (100596162): cytochrome c oxidase subunit 7a [K02270]
TRAP1 (100596329): heat shock protein 75 kDa, mitochondrial isoform X1 [K09488]
100596832: cytochrome c oxidase subunit 7a [K02270]
SLC6A3 (100596846): sodium-dependent dopamine transporter [K05036]
SLC39A14 (100596898): zinc transporter ZIP14 isoform X2 [K14720]
KLC2 (100596908): kinesin light chain 2 [K10407]
TUBB4B (100596954): tubulin beta-4B chain [K07375]
ADORA2A (100596960): adenosine receptor A2a [K04266]
CAMK2G (100597007): calcium/calmodulin-dependent protein kinase type II subunit gamma isoform X1 [K04515; EC 2.7.11.17]
PSMA8 (100597079): proteasome subunit alpha-type 8 isoform X1 [K02731; EC 3.4.25.1]
SLC39A4 (100597084): zinc transporter ZIP4 isoform X1 [K14710]
CASP9 (100597173): caspase-9 isoform X1 [K04399; EC 3.4.22.62]
NDUFB6 (100597315): NADH dehydrogenase [ubiquinone] 1 beta subcomplex subunit 6 [K03962]
100597359: cytochrome c oxidase subunit 4 [K02263]
GNAL (100597944): guanine nucleotide-binding protein G(olf) subunit alpha isoform X1 [K04633]
SLC39A2 (100597960): zinc transporter ZIP2 isoform X2 [K14709]
NDUFB11 (100598012): NADH dehydrogenase [ubiquinone] 1 beta subcomplex subunit 11, mitochondrial [K11351]
TUBB (100598146): tubulin beta chain [K07375]
100598207: cytochrome c [K08738]
PSMA6 (100598330): proteasome subunit alpha type-6 isoform X1 [K02730; EC 3.4.25.1]
SLC39A1 (100598528): zinc transporter ZIP1 isoform X1 [K14709]
NDUFAB1 (100598663): acyl carrier protein, mitochondrial [K03955]
RPS27A (100598666): ubiquitin-40S ribosomal protein S27a [K02977]
100598782: ubiquitin-conjugating enzyme E2 L3 [K04552; EC 2.3.2.23]
SLC25A31 (100599131): ADP/ATP translocase 4 isoform X1 [K05863]
ITPR2 (100599135): inositol 1,4,5-trisphosphate receptor type 2 isoform X2 [K04959]
MFN2 (100599174): mitofusin-2 [K06030; EC 3.6.5.-]
HSPA5 (100599238): endoplasmic reticulum chaperone BiP [K09490; EC 5.6.1.10]
TUBB2A (100599614): tubulin beta-2A chain [K07375]
100599727: cytochrome c [K08738]
TUBA4B (100599731): putative tubulin-like protein alpha-4B [K07374]
PINK1 (100599956): serine/threonine-protein kinase PINK1, mitochondrial [K05688; EC 2.7.11.1]
NDUFV2 (100600027): NADH dehydrogenase [ubiquinone] flavoprotein 2, mitochondrial [K03943; EC 7.1.1.2]
DDIT3 (100600067): DNA damage-inducible transcript 3 protein isoform X1 [K04452]
CAMK2A (100600165): calcium/calmodulin-dependent protein kinase type II subunit alpha isoform X1 [K04515; EC 2.7.11.17]
UBA1 (100600288): ubiquitin-like modifier-activating enzyme 1 isoform X1 [K03178; EC 6.2.1.45]
ATP5F1D (100600336): ATP synthase subunit delta, mitochondrial isoform X1 [K02134]
100600457: cytochrome c [K08738]
100600510: tubulin beta-2B chain [K07375]
100600563: tubulin beta-8 chain isoform X10 [K07375]
SLC39A9 (100600579): zinc transporter ZIP9 isoform X1 [K14715]
MCU (100600612): calcium uniporter protein, mitochondrial [K20858]
100600690: LOW QUALITY PROTEIN: succinate dehydrogenase [ubiquinone] flavoprotein subunit, mitochondrial-like [K00234; EC 1.3.5.1]
NDUFS6 (100601147): NADH dehydrogenase [ubiquinone] iron-sulfur protein 6, mitochondrial [K03939]
PSMA3 (100601171): proteasome subunit alpha type-3 [K02727; EC 3.4.25.1]
TUBB6 (100601335): tubulin beta-6 chain isoform X1 [K07375]
NDUFS7 (100601339): NADH dehydrogenase [ubiquinone] iron-sulfur protein 7, mitochondrial isoform X1 [K03940; EC 7.1.1.2]
100601353: ubiquinol-cytochrome c reductase subunit 8 [K00418]
MAPT (100601409): microtubule-associated protein tau isoform X1 [K04380]
100601477: NADH dehydrogenase (ubiquinone) 1 alpha subcomplex subunit 2 [K03946]
SLC25A4 (100601532): ADP/ATP translocase 1 [K05863]
SNCA (100601557): alpha-synuclein [K04528]
ATP5PB (100601615): ATP synthase F(0) complex subunit B1, mitochondrial [K02127]
SLC39A10 (100601643): zinc transporter ZIP10 isoform X3 [K14716]
100601682: ubiquinol-cytochrome c reductase subunit 9 [K00419]
PSMD3 (100601815): 26S proteasome non-ATPase regulatory subunit 3 [K03033]
MAPK10 (100602081): mitogen-activated protein kinase 10 isoform X2 [K04440; EC 2.7.11.24]
CALM3 (100602246): calmodulin-3 [K02183]
100602515: cytochrome c oxidase subunit 7b [K02271]
PSMB6 (100602587): proteasome subunit beta type-6 isoform X4 [K02738; EC 3.4.25.1]
NDUFA10 (100602594): NADH dehydrogenase [ubiquinone] 1 alpha subcomplex subunit 10, mitochondrial isoform X1 [K03954]
100602647: tubulin alpha-1C chain isoform X1 [K07374]
TUBAL3 (100602904): tubulin alpha chain-like 3 isoform X1 [K07374]
NDUFB10 (100602977): NADH dehydrogenase [ubiquinone] 1 beta subcomplex subunit 10 isoform X1 [K03966]
NDUFB1 (100603049): NADH dehydrogenase [ubiquinone] 1 beta subcomplex subunit 1 [K03957]
CALML5 (100603253): calmodulin-like protein 5 [K02183]
NDUFS2 (100603263): NADH dehydrogenase [ubiquinone] iron-sulfur protein 2, mitochondrial isoform X1 [K03935; EC 7.1.1.2]
PSMD9 (100603522): 26S proteasome non-ATPase regulatory subunit 9 isoform X2 [K06693]
NDUFB8 (100603586): NADH dehydrogenase [ubiquinone] 1 beta subcomplex subunit 8, mitochondrial [K03964]
100603746: cytochrome c [K08738]
SLC39A6 (100603748): zinc transporter ZIP6 [K14712]
UBC (100603831): polyubiquitin-C [K08770]
PSMD14 (100603884): 26S proteasome non-ATPase regulatory subunit 14 [K03030]
100604070: NADH dehydrogenase (ubiquinone) 1 alpha subcomplex subunit 5 [K03949]
100604294: cytochrome c [K08738]
SLC39A11 (100604301): zinc transporter ZIP11 isoform X1 [K14717]
100604350: tubulin alpha-1B chain [K07374]
KLC4 (100604453): kinesin light chain 4 isoform X1 [K10407]
100604545: ubiquinol-cytochrome c reductase cytochrome c1 subunit [K00413]
100604619: ubiquitin-large subunit ribosomal protein L40e [K02927]
GNAI1 (100604896): guanine nucleotide-binding protein G(i) subunit alpha-1 isoform X2 [K04630]
100604897: ubiquinol-cytochrome c reductase subunit 7 [K00417]
MAPK8 (100605285): mitogen-activated protein kinase 8 isoform X1 [K04440; EC 2.7.11.24]
PSMD7 (100605308): 26S proteasome non-ATPase regulatory subunit 7 isoform X1 [K03038]
ADRM1 (100605648): proteasomal ubiquitin receptor ADRM1 isoform X1 [K06691]
NDUFA2 (100605663): NADH dehydrogenase [ubiquinone] 1 alpha subcomplex subunit 2 [K03946]
100605926: cytochrome b-c1 complex subunit Rieske, mitochondrial isoform X1 [K00411; EC 7.1.1.8]
100605939: ubiquinol-cytochrome c reductase subunit 10 [K00420]
TUBB1 (100606187): tubulin beta-1 chain [K07375]
PSMD13 (100606311): 26S proteasome non-ATPase regulatory subunit 13 isoform X2 [K03039]
ERN1 (100606427): serine/threonine-protein kinase/endoribonuclease IRE1 [K08852; EC 2.7.11.1, 3.1.26.-]
NDUFA6 (100606552): NADH dehydrogenase [ubiquinone] 1 alpha subcomplex subunit 6 [K03950]
ATP5F1A (100606561): ATP synthase subunit alpha, mitochondrial [K02132]
NDUFA3 (100606613): NADH dehydrogenase [ubiquinone] 1 alpha subcomplex subunit 3 [K03947]
100606627: cytochrome c oxidase subunit 6b [K02267]
SOD1 (100606656): superoxide dismutase [Cu-Zn] [K04565; EC 1.15.1.1]
PSMA1 (100606706): proteasome subunit alpha type-1 isoform X2 [K02725; EC 3.4.25.1]
NDUFB7 (100607066): NADH dehydrogenase [ubiquinone] 1 beta subcomplex subunit 7 [K03963]
SDHC (100607083): succinate dehydrogenase cytochrome b560 subunit, mitochondrial isoform X1 [K00236]
ATP5F1E (100607086): ATP synthase subunit epsilon, mitochondrial [K02135]
SNCAIP (100607095): synphilin-1 isoform X1 [K04558]
PSMA2 (100607144): proteasome subunit alpha type-2 [K02726; EC 3.4.25.1]
100607157: NADH dehydrogenase (ubiquinone) Fe-S protein 5 [K03938]
PSMD2 (100607289): 26S proteasome non-ATPase regulatory subunit 2 [K03028]
SLC39A7 (100607379): zinc transporter SLC39A7 isoform X1 [K14713]
PSMB1 (100607453): proteasome subunit beta type-1 isoform X1 [K02732; EC 3.4.25.1]
100607527: proteasome subunit alpha type-4 [K02728; EC 3.4.25.1]
PRKACG (100607741): LOW QUALITY PROTEIN: cAMP-dependent protein kinase catalytic subunit gamma [K04345; EC 2.7.11.11]
CALML3 (100607765): calmodulin-like protein 3 [K02183]
SEM1 (100607838): 26S proteasome complex subunit SEM1 isoform X2 [K10881]
PSMC3 (100607910): 26S proteasome regulatory subunit 6A isoform X1 [K03065]
GNAS (101176289): guanine nucleotide-binding protein G(s) subunit alpha isoform X7 [K04632]
101177207: LOW QUALITY PROTEIN: succinate dehydrogenase [ubiquinone] flavoprotein subunit, mitochondrial-like [K00234; EC 1.3.5.1]
101178448: thioredoxin [K03671]
101179576: cytochrome c [K08738]
105738321: cytochrome c oxidase subunit 6b [K02267]
105740041: LOW QUALITY PROTEIN: serine/threonine-protein kinase PINK1, mitochondrial-like [K05688; EC 2.7.11.1]
105740562: 26S proteasome regulatory subunit N8 [K03038]
115830336: tubulin beta-8 chain-like [K07375]
UBE2L3 (115830354): ubiquitin-conjugating enzyme E2 L3 [K04552; EC 2.3.2.23]
115830355: neuroendocrine secretory protein 55 [K04632]
115832449: cytochrome c oxidase subunit 8 [K02273]
NDUFA1 (115833278): NADH dehydrogenase [ubiquinone] 1 alpha subcomplex subunit 1 [K03945]
115833541: cytochrome c oxidase subunit 8 [K02273]
115833773: tubulin beta-8 chain-like [K07375]
115833880: LOW QUALITY PROTEIN: succinate dehydrogenase [ubiquinone] flavoprotein subunit, mitochondrial-like [K00234; EC 1.3.5.1]
115834056: LOW QUALITY PROTEIN: succinate dehydrogenase [ubiquinone] flavoprotein subunit, mitochondrial-like [K00234; EC 1.3.5.1]
115834433: NADH dehydrogenase (ubiquinone) 1 alpha subcomplex subunit 3 [K03947]
115834767: cytochrome c oxidase subunit 8 [K02273]
115834798: NADH dehydrogenase (ubiquinone) 1 beta subcomplex subunit 1 [K03957]
115835845: LOW QUALITY PROTEIN: serine/threonine-protein kinase PINK1, mitochondrial-like [K05688; EC 2.7.11.1]
TXN2 (115835951): thioredoxin, mitochondrial [K03671]
115836001: NADH dehydrogenase (ubiquinone) 1 alpha subcomplex subunit 4 [K03948]
UBA52 (115836963): ubiquitin-60S ribosomal protein L40 isoform X1 [K02927]
115837303: mitofusin 1 [K21356; EC 3.6.5.-]
NDUFS5 (115837547): NADH dehydrogenase [ubiquinone] iron-sulfur protein 5 [K03938]
115837591: cytochrome c oxidase subunit 7b [K02271]
ND3 (16545229): NADH dehydrogenase subunit 3 [K03880; EC 7.1.1.2]
COX3 (16545230): cytochrome c oxidase subunit III [K02262]
CYTB (16545231): cytochrome b [K00412]
ND6 (16545232): NADH dehydrogenase subunit 6 [K03884; EC 7.1.1.2]
ND5 (16545233): NADH dehydrogenase subunit 5 [K03883; EC 7.1.1.2]
ND4 (16545234): NADH dehydrogenase subunit 4 [K03881; EC 7.1.1.2]
ND4L (16545235): NADH dehydrogenase subunit 4L [K03882; EC 7.1.1.2]
ATP6 (16545236): ATP synthase F0 subunit 6 [K02126]
ATP8 (16545237): ATP synthase F0 subunit 8 [K02125]
COX2 (16545238): cytochrome c oxidase subunit II [K02261]
COX1 (16545239): cytochrome c oxidase subunit I [K02256; EC 7.1.1.9]
ND2 (16545240): NADH dehydrogenase subunit 2 [K03879; EC 7.1.1.2]
ND1 (16545241): NADH dehydrogenase subunit 1 [K03878; EC 7.1.1.2]

Compounds on the reference map, across all species:
ATP; Oxygen; ADP; Orthophosphate; Diphosphate; AMP; Hydrogen peroxide; Manganese; Calcium cation; L-Tyrosine; Diacylglycerol; Adenosine; 3,4-Dihydroxy-L-phenylalanine; 3',5'-Cyclic AMP; Superoxide; D-myo-Inositol 1,4,5-trisphosphate; Dopamine; 3,4-Dihydroxyphenylacetaldehyde; 1-Methyl-4-phenyl-1,2,3,6-tetrahydropyridine; Rotenone; 1-Methyl-4-phenylpyridinium; Paraquat; Maneb; Hydroxyl radical; Dopamine quinone; Reactive oxygen species

Diseases:
Parkinson disease (H00057)

Related pathways:
Oxidative phosphorylation; Tyrosine metabolism; Proteasome; Calcium signaling pathway; Ubiquitin mediated proteolysis; Mitophagy - animal; Protein processing in endoplasmic reticulum; Apoptosis; Dopaminergic synapse
